D-alanine biosynthesis in Phytoactinopolyspora halophila

Class: Amino-acid biosynthesis. Proteins placed by automatic annotation (unreviewed entries).

Sub-pathway: D-alanine from L-alanine
Step 1 of 1: alanine racemase (EC 5.1.1.1). Genes: alr (DPM12_16080, A0A329QI99)
  L-alanine = D-alanine [RHEA:20249]
